TCA cycle II (plants and fungi)

Organism: Oryza sativa japonica
Source: OryzaCyc PMN 17 (computationally predicted pathway/genome database)

Identifier: PWY-5690
Pathway class: TCA cycle
Part of: superpathway of cytosolic glycolysis (plants), pyruvate dehydrogenase and TCA cycle
References: PMID 2198251, 15653464, 12204383, 22117777

Summary:
Supporting evidence for this pathway in Oryza sativa Japonica Group: This pathway is on the list of Common Viridiplantae Pathways (CVP) generated for the COMET project, which includes pathways that are thought to be present in all or most Viridiplantae species including algae. All UPP pathways are automatically imported into databases regardless of Pathologic predictions. Summary from MetaCyc: General Background The TCA pathway is a catabolic pathway of mostly aerobic respiration that generates both energy and reducing power. In addition, it is also the first step in generating precursors for biosynthesis. The pathway is very common, and a variation of it exists in practically all aerobic living organisms [PMID 16746397, 16746585, 16747930] as well as some anaerobic bacteria [PMID 3049083, 11131021]. The input to the cycle is acetyl-CoA, an activated form of acetate that is generated by the degradation of carbohydrates, fats and proteins. A common source of acetyl-coA is pyruvate, which is generated by glycolysis and converted to acetyl-CoA by the pyruvate dehydrogenase complex. In every turn this variant of the TCA cycle converts one molecule of acetyl-CoA into two CO2 molecules, reduces a total of four molecules of either NAD+, NADP+, or quinone to NADH, NADPH and quinol, respectively, and phosphorylates one molecule of nucleotide diphosphate (ADP or GDP) to nucleotide triphosphate (ATP or GTP). The reduced molecules of NADH/NADPH/quinol that are formed by the TCA cycle serve as electron donors for oxidative phosphorylation (see for example aerobic respiration I (cytochrome c)). In that process the electrons flow to a terminal acceptor, powering on their way proton pumps that transport protons across the cytoplasmic or mitochondrial membranes, generating a proton motive force (PMF). As the protons return to their original location, they power ATPase enzymes that phosphorylate ADP molecules to ATP. The total energy gained from the complete breakdown of one molecule of glucose by glycolysis, the TCA cycle, and oxidative phosphorylation equals about 30 ATP molecules in eukaryotes. The name of the TCA (short for tricarboxylic acid) cycle is derived from the fact that the first step in the pathway is attachment of acetyl-coA to citrate, an acid with three carboxylate groups. The pathway is also known as the citric acid cycle, and as the Szent-Gyorgyi-Krebs cycle (or just the Krebs cycle), named after the scientists who described it. Some organisms possess a truncated version of the TCA cycle, known as the glyoxylate cycle, that converts acetyl-CoA to biosynthetic intermediates without the loss of CO2 [PMID 6378912, 3333001, 3332993]. About This Pathway One of the main differences between the eukaryotic TCA cycles (described in this pathway and in TCA cycle III (animals)) and the prokaryotic pathway is that the latter contains an alternative route between (S)-malate and oxaloacetate, catalyzed by EC 1.1.5.4. That enzyme is found in some bacteria, but is absent from most eukaryotes, in which the reaction is catalyzed only by the NAD+-dependent malate dehydrogenase, EC 1.1.1.37. Another difference concerns the enzyme isocitrate dehydrogenase. Most prokaryotes possess only an NADP+-dependent form (EC 1.1.1.42), which supports both respiration via the TCA cycle and glutamate biosynthesis for anabolic reactions. Eukaryotes, on the other hand, have two types of the enzyme - an NADP+-dependent forms (EC 1.1.1.42) and NAD+-dependent forms (EC 1.1.1.41). It has been shown that the NADP+-dependent enzymes are involved primarily in glutamate biosynthesis, while the NAD+-dependent enzymes are those involved in the TCA cycle [PMID 2198251]. It should be noted that while rare, NAD+-dependent isocitrate dehydrogenases are also found in bacteria that lack the glyoxylate bypass, and thus are missing the enzyme isocitrate lyase [PMID 15653464]. Examples for prokaryotes that contain an NAD-dependent enzyme include Acidithiobacillus thiooxidans [PMID 12204383] and Zymomonas mobilis [PMID 22117777]. The only difference between this pathway, found in plants and fungi, and TCA cycle III (animals), which is found in animals, is the step between succinyl-CoA and succinate. While plants and fungi only use EC 6.2.1.5, animals also use EC 6.2.1.4.

Steps:
1. fumarate + H2O <=> (S)-malate (EC 4.2.1.2; FUMHYDR-RXN)
   enzyme: fumarate hydratase, encoded by Os03g0337900
   follows step 9
2. (S)-malate + NAD+ <=> oxaloacetate + NADH + H+ (EC 1.1.1.37; MALATE-DEH-RXN)
   enzyme: (S)-malate dehydrogenase (NAD(+), oxaloacetate-forming), encoded by Os08g0434300, Os01g0649100, Os12g0632700, Os05g0574400, Os07g0630800, Os03g0773800, Os01g0829800, Os04g0551200, Os10g0478200
3. acetyl-CoA + H2O + oxaloacetate => citrate + coenzyme A + H+ (EC 2.3.3.3, 2.3.3.16, 2.3.3.1; CITSYN-RXN)
   enzyme: citrate (Re)-synthase, encoded by Os11g0538900, Os02g0232400, Os02g0194100, Os11g0623601
4. citrate <=> cis-aconitate + H2O (EC 4.2.1.3; ACONITATEDEHYDR-RXN)
   no enzyme is linked to this step in the database
5. cis-aconitate + H2O <=> D-threo-isocitrate (EC 4.2.1.3; ACONITATEHYDR-RXN)
   no enzyme is linked to this step in the database
6. NAD+ + D-threo-isocitrate => 2-oxoglutarate + NADH + CO2 (EC 1.1.1.286, 1.1.1.41; ISOCITRATE-DEHYDROGENASE-NAD+-RXN)
   enzyme: isocitrate--homoisocitrate dehydrogenase, encoded by Os02g0595500, Os04g0479200, Os01g0276100
7. 2-oxoglutarate + coenzyme A + NAD+ => succinyl-CoA + CO2 + NADH (EC 1.2.1.105; 2OXOGLUTARATEDEH-RXN)
   no enzyme is linked to this step in the database
8. succinyl-CoA + ADP + phosphate <=> succinate + coenzyme A + ATP (EC 6.2.1.5; SUCCCOASYN-RXN)
   enzyme: succinate--CoA ligase (ADP-forming), encoded by Os07g0577700, Os02g0621700
9. ETR-Quinones + succinate [in] <=> ETR-Quinols + fumarate [in] (EC 1.3.5.1; RXN-14971)
   enzyme: succinate dehydrogenase, encoded by Os06g0125132, Os08g0120000, Os07g0134800, Os06g0124900, Os09g0370300

Genes (24): Os03g0337900, Os08g0434300, Os01g0649100, Os12g0632700, Os05g0574400, Os07g0630800, Os03g0773800, Os01g0829800, Os04g0551200, Os10g0478200, Os11g0538900, Os02g0232400, Os02g0194100, Os11g0623601, Os02g0595500, Os04g0479200, Os01g0276100, Os07g0577700, Os02g0621700, Os06g0125132, Os08g0120000, Os07g0134800, Os06g0124900, Os09g0370300
